Organism: Paenirhodobacter populi. Proteins placed by automatic annotation (unreviewed entries).

Sub-pathway: 2-oxobutanoate from L-threonine
Step 1 of 1: threonine ammonia-lyase (EC 4.3.1.19). Genes: ilvA (D2T33_11320, A0A443IUR2)
  L-threonine = 2-oxobutanoate + NH4(+) [RHEA:22108]

Sub-pathway: 2-oxobutanoate from pyruvate
Step 1 of 3: (R)-citramalate synthase (EC 2.3.3.21). Genes: D2T33_02195 (A0A443J2U1)
  pyruvate + acetyl-CoA + H2O = (3R)-citramalate + CoA + H(+) [RHEA:19045]

Sub-pathway: L-isoleucine from 2-oxobutanoate
Step 1 of 4: acetolactate synthase (EC 2.2.1.6). Genes: D2T33_03815 (A0A443J1K3), ilvN (D2T33_03810, A0A443J1Y5)
  2 pyruvate + H(+) = (2S)-2-acetolactate + CO2 [RHEA:25249]
Step 2 of 4: ketol-acid reductoisomerase (NADP(+)) (EC 1.1.1.86); ketol-acid reductoisomerase [NAD(P)(+)] (EC 1.1.1.383). Genes: ilvC (D2T33_02750, A0A443KQ93)
  (2R)-2,3-dihydroxy-3-methylbutanoate + NADP(+) = (2S)-2-acetolactate + NADPH + H(+) [RHEA:22068]
  (2R,3R)-2,3-dihydroxy-3-methylpentanoate + NADP(+) = (S)-2-ethyl-2-hydroxy-3-oxobutanoate + NADPH + H(+) [RHEA:13493]
Step 3 of 4: dihydroxy-acid dehydratase (EC 4.2.1.9). Genes: ilvD (D2T33_08130, A0A451GC06)
  (2R)-2,3-dihydroxy-3-methylbutanoate = 3-methyl-2-oxobutanoate + H2O [RHEA:24809]
  (2R,3R)-2,3-dihydroxy-3-methylpentanoate = (S)-3-methyl-2-oxopentanoate + H2O [RHEA:27694]
Step 4 of 4: branched-chain-amino-acid transaminase (EC 2.6.1.42). Genes: ilvE (D2T33_03940, A0A443J1F2)
  L-valine + 2-oxoglutarate = 3-methyl-2-oxobutanoate + L-glutamate [RHEA:24813]
  L-isoleucine + 2-oxoglutarate = (S)-3-methyl-2-oxopentanoate + L-glutamate [RHEA:24801]
  L-leucine + 2-oxoglutarate = 4-methyl-2-oxopentanoate + L-glutamate [RHEA:18321]

Pathway: L-isoleucine biosynthesis (amino-acid biosynthesis) in Paenirhodobacter populi.
